Organism: Sphingomonas aurantiaca. Proteins placed by automatic annotation (unreviewed entries).

Member: glucose-1-phosphate adenylyltransferase (EC 2.7.7.27). Genes: glgC (C8J26_0683, A0A2T5GSU9)
  alpha-D-glucose 1-phosphate + ATP + H(+) = ADP-alpha-D-glucose + diphosphate [RHEA:12120]
Member: starch synthase (EC 2.4.1.21). Genes: glgA (C8J26_0682, A0A2T5GSW0)
  [(1->4)-alpha-D-glucosyl](n) + ADP-alpha-D-glucose = [(1->4)-alpha-D-glucosyl](n+1) + ADP + H(+) [RHEA:18189]
Other members. Genes: glgB (C8J26_0684, A0A2T5GSY6)

Pathway: glycogen biosynthesis (glycan biosynthesis) in Sphingomonas aurantiaca.
